Pathway: Starch and sucrose metabolism - Corynebacterium appendicis
KEGG pathway capp00500
Organism: Corynebacterium appendicis (Prokaryotes > Bacteria > Actinomycetota > Corynebacterium)
The steps and any description are KEGG's general ones. This genome's genes are matched to them by orthology.
Class: Metabolism > Carbohydrate metabolism

Trehalose biosynthesis, D-glucose-1P => trehalose (module M00565, partly present)
1. D-Glucose 1-phosphate => ADP-glucose. ATP + D-Glucose 1-phosphate <=> Diphosphate + ADP-glucose (R00948, EC 2.7.7.27). Catalysed by glucose-1-phosphate adenylyltransferase: glgC (CAPP_04485).
2. ADP-glucose => Amylose. Reaction R02421. No gene is listed for this step.
3. Amylose <=> Starch (R02110, EC 2.4.1.18). Catalysed by 1,4-alpha-glucan branching enzyme: glgB (CAPP_04970).
4. Starch => Maltodextrin. Starch + n H2O <=> (n+1) Maltodextrin (R11261, EC 3.2.1.68). Catalysed by isoamylase: glgX (CAPP_07735).
5. Maltodextrin <=> 1-alpha-D-[(1->4)-alpha-D-Glucosyl](n-1)-alpha-D-glucopyranoside (R01824, EC 5.4.99.15). Catalysed by (1->4)-alpha-D-glucan 1-alpha-D-glucosylmutase: treY (CAPP_07750).
6. 1-alpha-D-[(1->4)-alpha-D-Glucosyl](n-1)-alpha-D-glucopyranoside => alpha,alpha-Trehalose. 1-alpha-D-[(1->4)-alpha-D-Glucosyl](n-1)-alpha-D-glucopyranoside + H2O <=> alpha,alpha-Trehalose + Maltodextrin (R11256, EC 3.2.1.141). Catalysed by maltooligosyltrehalose trehalohydrolase: treZ (CAPP_07770).

Glycogen degradation, glycogen => glucose-6P (module M00855, partly present)
1. Starch => D-Glucose 1-phosphate. Starch + Orthophosphate <=> Amylose + D-Glucose 1-phosphate (R02111, EC 2.4.1.1). Catalysed by glycogen phosphorylase: malP (CAPP_07610); 4-alpha-glucanotransferase: malQ (CAPP_08555).
2. D-Glucose 1-phosphate <=> D-Glucose 6-phosphate (R08639, EC 5.4.2.2). Catalysed by phosphoglucomutase: pgm (CAPP_09375).

Further reactions
D-Glucose 1-phosphate => UDP-glucose. UTP + D-Glucose 1-phosphate <=> Diphosphate + UDP-glucose (R00289, EC 2.7.7.9). Catalysed by UTP--glucose-1-phosphate uridylyltransferase: gtaB (CAPP_03520).
D-Glucose => D-Glucose 6-phosphate. ATP + D-Glucose <=> ADP + D-Glucose 6-phosphate (R00299, EC 2.7.1.2). Catalysed by glucokinase: glkA (CAPP_08000).
D-Glucose 6-phosphate <=> D-Fructose 6-phosphate (R00771, EC 5.3.1.9). Catalysed by glucose-6-phosphate isomerase: pgi (CAPP_03390).
UDP-glucose + D-Glucose 6-phosphate => alpha,alpha'-Trehalose 6-phosphate. UDP-glucose + alpha-D-Glucose 6-phosphate <=> UDP + alpha,alpha'-Trehalose 6-phosphate (R02737, EC 2.4.1.15). Catalysed by trehalose 6-phosphate synthase: otsA (CAPP_09705).
alpha,alpha'-Trehalose 6-phosphate => alpha,alpha-Trehalose. alpha,alpha'-Trehalose 6-phosphate + H2O <=> alpha,alpha-Trehalose + Orthophosphate (R02778, EC 3.1.3.12). Catalysed by trehalose 6-phosphate phosphatase: otsB (CAPP_09715).
D-Glucose 1-phosphate + ADP-glucose => alpha-Maltose 1-phosphate. ADP-glucose + D-Glucose 1-phosphate <=> ADP + alpha-Maltose 1-phosphate (R11530, EC 2.4.1.342). Catalysed by alpha-maltose-1-phosphate synthase: glgA (CAPP_04480).
alpha-Maltose 1-phosphate => Amylose. alpha-Maltose 1-phosphate + Amylose(n) <=> Orthophosphate + Amylose(n+2) (R09994, EC 2.4.99.16). Catalysed by starch synthase (maltosyl-transferring): glgE (CAPP_04975).
Starch <=> Dextrin + Maltose (R02112, EC 3.2.1.1). Catalysed by maltose alpha-D-glucosyltransferase / alpha-amylase: treS (CAPP_08590).
Maltose <=> alpha,alpha-Trehalose (R01557, EC 5.4.99.16). Catalysed by maltose alpha-D-glucosyltransferase / alpha-amylase: treS.
Maltose => D-Glucose + Amylose. Amylose + n D-Glucose <=> n Maltose (R05196, EC 2.4.1.25). Catalysed by 4-alpha-glucanotransferase: malQ.
Maltodextrin => Maltose. Maltodextrin + H2O <=> Maltose (R11262, EC 3.2.1.1). Catalysed by maltose alpha-D-glucosyltransferase / alpha-amylase: treS.
Sucrose => D-Glucose + D-Fructose. Sucrose + H2O <=> D-Fructose + D-Glucose (R00801, EC 3.2.1.26). Catalysed by beta-fructofuranosidase: scrB (CAPP_04475).
Sucrose 6-phosphate => D-Fructose + D-Glucose 6-phosphate. Sucrose 6-phosphate + H2O <=> D-Fructose + D-Glucose 6-phosphate (R03921, EC 3.2.1.26). Catalysed by beta-fructofuranosidase: scrB.
